DTTP biosynthesis in Staphylococcus piscifermentans

Class: Pyrimidine metabolism. Proteins placed by automatic annotation (unreviewed entries).

Member: thymidylate synthase (EC 2.1.1.45). Genes: thyA (SPI02_00440, A0A239U378)
  dUMP + (6R)-5,10-methylene-5,6,7,8-tetrahydrofolate = 7,8-dihydrofolate + dTMP [RHEA:12104]
